Roseitalea-porphyridii (paromita98/RECONSTRUCTION-OF-GENOME-SCALE-METABOLIC-MODEL): L-methionine biosynthesis II (plants)
Organism: Roseitalea porphyridii
19 reactions and 3 genes.

reaction | equation | compartment | EC | gene rule | PMID
rxn01300_c0: ATP:L-homoserine O-phosphotransferase | ATP + L-Homoserine => H+ + ADP + O-Phospho-L-homoserine | cytosol | 2.7.1.39 | NZ_CP036532_1_1009274_1010239 | -
rxn15500_c0: O-phosphorylhomoserine:selenocysteine Se-(3-amino-3-carboxypropyl)transferase | O-Phospho-L-homoserine + Selenocysteine => Phosphate + Selenocystathionine | cytosol | 2.5.1.48 | - | -
rxn03379_c0: Selenocystathionine L-homocysteine-lyase (deaminating) | H2O + Selenocystathionine => Pyruvate + NH3 + Selenohomocysteine | cytosol | 4.4.1.13, 4.4.1.6, 4.4.1.8 | NZ_CP036532_1_2089901_2091067 | -
rxn01735_c0: L-Cystine L-Cysteine-lyase (deaminating) | H2O + L-Cystine <=> Pyruvate + NH3 + Thiocysteine | cytosol | 4.4.1.13, 4.4.1.6, 4.4.1.8 | NZ_CP036532_1_393568_394593 | -
rxn16206_c0: 5-methyltetrahydropteroyltri-L-glutamate:L-selenohomocysteine Se-methyltransferase | 5-Methyltetrahydropteroyltri-L-glutamate + Selenohomocysteine <=> Tetrahydropteroyltri-L-glutamate + Selenomethionine | cytosol | 2.1.1.13 | - | -
rxn03382_c0: O-Acetylhomoserine succinate-lyase (adding cysteine) | Selenocysteine + O-Acetylhomoserine <=> H+ + Acetate + Selenocystathionine | cytosol | 2.5.1.48 | - | -
rxn02302_c0: O-Acetyl-L-homoserine succinate-lyase (adding cysteine) | O-Acetyl-L-homoserine + L-Cysteine <=> H+ + Acetate + Cystathionine | cytosol | 2.5.1.48 | - | -
rxn00950_c0: Cystathionine L-homocysteine-lyase (deaminating) | H2O + Cystathionine => Pyruvate + NH3 + Homocysteine | cytosol | 4.4.1.13, 4.4.1.6, 4.4.1.8 | NZ_CP036532_1_2089901_2091067 | -
rxn03052_c0: 5-Methyltetrahydropteroyltri-L-glutamate:L-homocysteine S-methyltransferase | Homocysteine + 5-Methyltetrahydropteroyltri-L-glutamate => L-Methionine + Tetrahydropteroyltri-L-glutamate | cytosol | 2.1.1.14 | - | -
rxn05957_c0: O4-succinyl-L-homoserine:hydrogen sulfide S-(3-amino-3-carboxypropyl)transferase | H2S + O-Succinyl-L-homoserine <=> Succinate + Homocysteine | cytosol | 2.5.1.48 | - | -
rxn01816_c0: O-Succinyl-L-homoserine succinate-lyase (adding cysteine) | H+ + Succinate + Cystathionine <=> L-Cysteine + O-Succinyl-L-homoserine | cytosol | 2.5.1.48 | - | -
rxn00566_c0: L-Cysteine hydrogen-sulfide-lyase (deaminating; pyruvate-forming) | H2O + L-Cysteine => H+ + Pyruvate + NH3 + H2S | cytosol | 4.4.1.13, 4.4.1.6, 4.4.1.8 | NZ_CP036532_1_393568_394593 | -
rxn15395_c0: O-Succinyl-L-homoserine succinate-lyase (adding cysteine) | L-Cysteine + O-Succinyl-L-homoserine <=> H+ + Succinate + (2R)-2-azaniumyl-4-{[(2R)-2-azaniumyl-2-carboxylatoethyl]sulfanyl}butanoate | cytosol | 2.5.1.48 | - | -
rxn03383_c0: O4-succinyl-L-homoserine:L-selenocysteine Se-(3-amino-3-carboxypropyl)transferase | Selenocysteine + O-Succinylhomoserine <=> H+ + Succinate + Selenocystathionine | cytosol | 2.5.1.48 | - | -
rxn06820_c0: O-phosphorylhomoserine:selenocysteine Se-(3-amino-3-carboxypropyl)transferase | Selenocysteine + O-Phosphorylhomoserine <=> Phosphate + H+ + Selenocystathionine | cytosol | 2.5.1.48 | - | -
rxn15166_c0: L-cystathionine L-homocysteine-lyase (deaminating; pyruvate-forming) | H2O + (2R)-2-azaniumyl-4-{[(2R)-2-azaniumyl-2-carboxylatoethyl]sulfanyl}butanoate => Pyruvate + NH3 + Homocysteine | cytosol | 4.4.1.13, 4.4.1.6, 4.4.1.8 | NZ_CP036532_1_2089901_2091067 | -
rxn09948_c0: O-succinylhomoserine lyase (methanethiol) | MTTL + O-Succinyl-L-homoserine => H+ + L-Methionine + Succinate | cytosol | 2.5.1.48 | - | -
rxn06282_c0: S-Alkyl-L-cysteine alkylthiol-lyase (deaminating) | H2O + H+ + S-Alkyl-L-cysteine => Pyruvate + NH3 + Alkyl thiol | cytosol | 4.4.1.13, 4.4.1.6, 4.4.1.8 | NZ_CP036532_1_2089901_2091067 | -
rxn06404_c0: RS-CH2-CH(NH3+)COO- thiol-lyase (deaminating) | H2O + H+ + S-Aryl-L-cysteine => Pyruvate + NH3 + RSH | cytosol | 4.4.1.13, 4.4.1.6, 4.4.1.8 | NZ_CP036532_1_2089901_2091067 | -

Genes: NZ_CP036532_1_393568_394593, NZ_CP036532_1_2089901_2091067, NZ_CP036532_1_1009274_1010239